AGORA2 Curtobacterium flaccumfaciens MEB126: Starch and sucrose metabolism
Organism: Curtobacterium flaccumfaciens MEB126
10 reactions and 12 genes.

1. 1,4-beta-D-Glucan glucohydrolase (BGLA), EC 3.2.1.21
   cellobiose + H2O -> 2 D-glucose  (cytosol)
   Genes: Curtobacterium_flaccumfaciens_MEB126__.RAST.CDS.3362 or Curtobacterium_flaccumfaciens_MEB126__.RAST.CDS.2708

2. beta-glucosidase (methyl-alpha-D-glucoside) (MADGBG), EC 3.2.1.21
   H2O + alpha-Methyl-D-glucoside <-> D-glucose + methanol  (cytosol)
   Genes: Curtobacterium_flaccumfaciens_MEB126__.RAST.CDS.2708 or Curtobacterium_flaccumfaciens_MEB126__.RAST.CDS.3362

3. beta-glucosidase (MBDGBG), EC 3.2.1.21
   H2O + beta-Methylglucoside <-> D-glucose + methanol  (cytosol)
   Genes: Curtobacterium_flaccumfaciens_MEB126__.RAST.CDS.2708 or Curtobacterium_flaccumfaciens_MEB126__.RAST.CDS.3362

4. Maltose phosphorylase (MLTP4), EC 2.4.1.8
   Maltose + phosphate <-> beta D-Glucose 1-phosphate + D-glucose  (cytosol)
   Genes: Curtobacterium_flaccumfaciens_MEB126__.RAST.CDS.2871 and Curtobacterium_flaccumfaciens_MEB126__.RAST.CDS.2871

5. alpha,alpha-Trehalose:orthophosphate beta-D-glucosyltransferase (TREGLUDR2), EC 2.4.1.64
   phosphate + Trehalose <-> beta D-Glucose 1-phosphate + D-glucose  (cytosol)
   Genes: Curtobacterium_flaccumfaciens_MEB126__.RAST.CDS.2871 and Curtobacterium_flaccumfaciens_MEB126__.RAST.CDS.2871

6. beta-fructofuranosidase (FFSD), EC 3.2.1.26
   H2O + Sucrose 6-phosphate -> D-Fructose + D-Glucose 6-phosphate  (cytosol)
   Genes: Curtobacterium_flaccumfaciens_MEB126__.RAST.CDS.1720 or Curtobacterium_flaccumfaciens_MEB126__.RAST.CDS.1718 or Curtobacterium_flaccumfaciens_MEB126__.RAST.CDS.2689

7. alpha,alpha-trehalose-phosphate synthase (UDP-forming) (TRE6PS), EC 2.4.1.15
   D-Glucose 6-phosphate + UDPglucose -> H+ + alpha,alpha-Trehalose 6-phosphate + UDP  (cytosol)
   Genes: Curtobacterium_flaccumfaciens_MEB126__.RAST.CDS.640

8. trehalose-phosphatase (TRE6PP), EC 3.1.3.12
   H2O + alpha,alpha-Trehalose 6-phosphate -> phosphate + Trehalose  (cytosol)
   Genes: Curtobacterium_flaccumfaciens_MEB126__.RAST.CDS.639

9. maltose trehalose isomerase (MTI), EC 5.4.99.16
   Trehalose <-> Maltose  (cytosol)
   Genes: Curtobacterium_flaccumfaciens_MEB126__.RAST.CDS.2961

10. Alpha-Glucosidase (MALT), EC 3.2.1.20
   H2O + Maltose -> 2 D-glucose  (cytosol)
   Genes: (Curtobacterium_flaccumfaciens_MEB126__.RAST.CDS.215 or Curtobacterium_flaccumfaciens_MEB126__.RAST.CDS.270) or Curtobacterium_flaccumfaciens_MEB126__.RAST.CDS.2514

Genes: Curtobacterium_flaccumfaciens_MEB126__.RAST.CDS.3362, Curtobacterium_flaccumfaciens_MEB126__.RAST.CDS.2708, Curtobacterium_flaccumfaciens_MEB126__.RAST.CDS.1720, Curtobacterium_flaccumfaciens_MEB126__.RAST.CDS.1718, Curtobacterium_flaccumfaciens_MEB126__.RAST.CDS.2689, Curtobacterium_flaccumfaciens_MEB126__.RAST.CDS.215, Curtobacterium_flaccumfaciens_MEB126__.RAST.CDS.270, Curtobacterium_flaccumfaciens_MEB126__.RAST.CDS.2514, Curtobacterium_flaccumfaciens_MEB126__.RAST.CDS.2871, Curtobacterium_flaccumfaciens_MEB126__.RAST.CDS.2961, Curtobacterium_flaccumfaciens_MEB126__.RAST.CDS.639, Curtobacterium_flaccumfaciens_MEB126__.RAST.CDS.640